IMP biosynthesis via de novo pathway in Xiphophorus couchianus

Class: Purine metabolism. Proteins placed by automatic annotation (unreviewed entries).

Sub-pathway: 5-amino-1-(5-phospho-D-ribosyl)imidazole-4-carboxamide from 5-amino-1-(5-phospho-D-ribosyl)imidazole-4-carboxylate
Step 2 of 2: adenylosuccinate lyase (EC 4.3.2.2). Genes: ENSXCOG00000010762.1 (A0A3B5LQ18)
  (2S)-2-[5-amino-1-(5-phospho-beta-D-ribosyl)imidazole-4-carboxamido]succinate = 5-amino-1-(5-phospho-beta-D-ribosyl)imidazole-4-carboxamide + fumarate [RHEA:23920]
  N(6)-(1,2-dicarboxyethyl)-AMP = fumarate + AMP [RHEA:16853]

Sub-pathway: IMP from 5-formamido-1-(5-phospho-D-ribosyl)imidazole-4-carboxamide
Step 1 of 1: IMP cyclohydrolase (EC 3.5.4.10); phosphoribosylaminoimidazolecarboxamide formyltransferase (EC 2.1.2.3). Genes: ENSXCOG00000000740.1 (A0A3B5KQY9)
  IMP + H2O = 5-formamido-1-(5-phospho-D-ribosyl)imidazole-4-carboxamide [RHEA:18445]
  (6R)-10-formyltetrahydrofolate + 5-amino-1-(5-phospho-beta-D-ribosyl)imidazole-4-carboxamide = 5-formamido-1-(5-phospho-D-ribosyl)imidazole-4-carboxamide + (6S)-5,6,7,8-tetrahydrofolate [RHEA:22192]
  10-formyldihydrofolate + 5-amino-1-(5-phospho-beta-D-ribosyl)imidazole-4-carboxamide = 5-formamido-1-(5-phospho-D-ribosyl)imidazole-4-carboxamide + 7,8-dihydrofolate [RHEA:59144]

Sub-pathway: N(1)-(5-phospho-D-ribosyl)glycinamide from 5-phospho-alpha-D-ribose 1-diphosphate
Step 1 of 2: amidophosphoribosyltransferase (EC 2.4.2.14). Genes: ENSXCOG00000008685.1 (A0A3B5LLD8)
  5-phospho-beta-D-ribosylamine + L-glutamate + diphosphate = 5-phospho-alpha-D-ribose 1-diphosphate + L-glutamine + H2O [RHEA:14905]

Not placed at a step:
Other members. Genes: ENSXCOG00000008689.1 (A0A3B5LKR4), ENSXCOG00000008895.1 (A0A3B5LQU2)
